One subsystem of 2027290.27 (emmamglass/ProbioticsAndWomensHealth), a genome-scale metabolic model of Providencia huaxiensis: 11 reactions and 12 genes.
The model file names no subsystems; reactions are grouped by the subsystem or pathway that their identifiers have in BiGG, VMH, KEGG or MetaCyc, so a group may be only a fragment of its pathway.
Identifiers like fau:Fraau_0599 are KEGG genes, often of other species, which seem to stand in for this genome's matching genes.

1. Cdp-Me Kinase, EC 2.7.1.148
   4--cytidine5-diphospho-2-C-methyl-D-erythritol + ATP <=> 2-phospho-4--cytidine5-diphospho-2-C-methyl-D-erythritol + ADP + H+  (cytosol)
   Genes: fau:Fraau_0599 or prq:CYG50_06910

2. (E)-4-hydroxy-3-methylbut-2-en-1-yl-diphosphate:oxidized ferredoxin, EC 1.17.7.1
   2-C-methyl-D-erythritol2-4-cyclodiphosphate + 2 H+ + 2 Reducedferredoxin <=> H2O + 1-Hydroxy-2-methyl-2-butenyl 4-diphosphate + 2 Oxidizedferredoxin  (cytosol)
   Genes: prq:CYG50_02125

3. (E)-4-hydroxy-3-methylbut-2-en-1-yl diphosphate reductase, EC 1.17.1.2
   1-Hydroxy-2-methyl-2-butenyl 4-diphosphate + NADH + H+ => H2O + NAD + DMAPP  (cytosol)
   Genes: prq:CYG50_12235 or sth:STH1670

4. (2E,6E)-farnesyl diphosphate synthetase, EC 2.5.1.1
   DMAPP + Isopentenyldiphosphate => PPi + H+ + Geranyldiphosphate  (cytosol)
   Genes: prq:CYG50_11960

5. (2E,6E)-farnesyl diphosphate synthase, EC 2.5.1.10
   Isopentenyldiphosphate + Geranyldiphosphate => Farnesyldiphosphate + PPi + H+  (cytosol)
   Genes: prq:CYG50_11960

6. (2E,6E)-Farnesyl-Diphosphate:Isopentenyl-Diphosphate Farnesyltranstransferase (Adding 5 Isopentenyl Units), EC 2.5.1.90
   5 Isopentenyldiphosphate + Farnesyldiphosphate => 5 PPi + 5 H+ + Farnesylfarnesylgeraniol  (cytosol)
   Genes: prq:CYG50_18125

7. Isopentenylpyrophosphate Isomerase, EC 5.3.3.2
   Isopentenyldiphosphate <=> DMAPP  (cytosol)
   Genes: fmr:Fuma_04616 or prq:CYG50_13110

8. (E)-4-hydroxy-3-methylbut-2-en-1-yl diphosphate reductase, EC 1.17.1.2
   NADPH + H+ + 1-Hydroxy-2-methyl-2-butenyl 4-diphosphate => H2O + NADP + Isopentenyldiphosphate  (cytosol)
   Genes: prq:CYG50_12235 or sth:STH1670

9. Di-Trans,Poly-Cis-Decaprenyl-Diphosphate:Isopentenyl-Diphosphate, EC 2.5.1.31
   trans,trans,cis-Geranylgeranyl diphosphate + 7 Isopentenyldiphosphate => 7 PPi + 7 H+ + Bactoprenyl diphosphate  (cytosol)
   Genes: prq:CYG50_20780

10. 2-C-methyl-D-erythritol 2,4-cyclodiphosphate synthase, EC 4.6.1.12
   CMP + 2-C-methyl-D-erythritol2-4-cyclodiphosphate => 2-phospho-4--cytidine5-diphospho-2-C-methyl-D-erythritol  (cytosol)
   Genes: prq:CYG50_21040

11. 1-Deoxy-D-xylulose-5-phosphate isomeroreductase, EC 1.1.1.267
   2-C-methyl-D-erythritol4-phosphate + NADP <=> NADPH + H+ + 1-deoxy-D-xylulose5-phosphate  (cytosol)
   Genes: prq:CYG50_20775

Subsystem: Terpenoid backbone biosynthesis